MapMan bin: Clade-specific metabolism > Brassicaceae > glucosinolate biosynthesis > methylthioalkylmalate isomerase heterodimer > large subunit
Species: Lotus japonicus
Database: MapMan bin assignment (PLAZA 5.0)
Identifier: 30.1.1.3.1
Parent bin: Clade-specific metabolism > Brassicaceae > glucosinolate biosynthesis > methylthioalkylmalate isomerase heterodimer

Genes assigned to this bin (2):
- Lj5g0009083
- Lj6g0010145
